# Solute transport > carrier-mediated transport > MFS superfamily > OCT family > organic cation transporter (OCT)

Organism: Acer truncatum
Source: MapMan bin assignment (PLAZA 5.0)

Genes assigned to this bin (14):
Atru.chr1.48, Atru.chr1.49, Atru.chr1.51, Atru.chr1.52, Atru.chr12.654, Atru.chr12.658, Atru.chr12.680, Atru.chr12.685, Atru.chr12.689, Atru.chr12.699, Atru.chr12.700, Atru.chr2.2453, Atru.chr2.519, Atru.chr9.265

Identifier: 24.2.2.3.2
Parent bin: Solute transport > carrier-mediated transport > MFS superfamily > OCT family
